A KEGG organism pathway
Organism: Saccharophagus degradans (Prokaryotes > Bacteria > other Gammaproteobacteria > Saccharophagus)
Derived from the reference map by orthology, which does not show that the pathway is active here.

Interactions and regulation (reference wiring, genes placed by orthology):
- Key: -> activation, -| inhibition, => induced expression, =| repressed expression, --- binding, -+- dissociation, ..> indirect effect, -/- lost interaction, ... state change.
- Sde_3107 [cheA]/Sde_2161 [cheA] -> Sde_3108 [cheY]/Sde_2163 [cheY]/Sde_1309 [cheY]; Sde_3102 [cheB]/Sde_2160 [cheB]/Sde_3046 [cheBR]; Sde_2215 [cheV] (phosphorylation)
- Sde_3102 [cheB]/Sde_2160 [cheB]/Sde_3046 [cheBR] -> Sde_1108 [mcp] group (Sde_1108 [mcp], Sde_0391 [mcp], Sde_3105 [mcp], Sde_3112 [mcp], Sde_0081 [mcp], Sde_2316 [mcp], Sde_3111 [mcp]) (demethylation, inhibition)
- Sde_1108 [mcp] group -> the complex of Sde_2155 [cheW]/Sde_2156 [cheW]/Sde_3106 [cheW] + Sde_3107 [cheA]/Sde_2161 [cheA]
- Sde_3108 [cheY]/Sde_2163 [cheY]/Sde_1309 [cheY] ..> the complex of Sde_2174 [fliN] + Sde_2175 [fliM] + Sde_2187 [fliG]
- Sde_3108 [cheY]/Sde_2163 [cheY]/Sde_1309 [cheY] -+- Sde_0393 [cheC]
- Sde_0393 [cheC] --- Sde_3103 [cheD]
- Sde_3103 [cheD] -> Sde_1108 [mcp] group
- the complex of Sde_2174 [fliN] + Sde_2175 [fliM] + Sde_2187 [fliG] ..> the complex of Sde_3219 [motA]/Sde_2159 [motA] + Sde_3218 [motB]/Sde_2158 [motB]
- Sde_2214 [cheR]/Sde_3104 [cheR]/Sde_3046 [cheBR] -> Sde_1108 [mcp] group (methylation, inhibition)
- Sde_2162 [cheZ] -| Sde_3108 [cheY]/Sde_2163 [cheY]/Sde_1309 [cheY] (dephosphorylation)
- Sde_2174 [fliN] -| Sde_3108 [cheY]/Sde_2163 [cheY]/Sde_1309 [cheY] (dephosphorylation)

Genes:
- Sde_1108: chemotaxis sensory transducer [K03406]
- Sde_0391: methyl-accepting chemotaxis sensory transducer [K03406]
- Sde_3105: PAS domain protein [K03406]
- Sde_3112: chemotaxis sensory transducer [K03406]
- Sde_0081: chemotaxis sensory transducer [K03406]
- Sde_2316: chemotaxis sensory transducer [K03406]
- Sde_3111: chemotaxis sensory transducer [K03406]
- Sde_3107: ATP-binding region, ATPase-like protein [K03407; EC 2.7.13.3]
- Sde_2161: ATP-binding region, ATPase-like protein [K03407; EC 2.7.13.3]
- Sde_2155: CheW-like protein [K03408]
- Sde_2156: CheW-like protein [K03408]
- Sde_3106: CheW-like protein [K03408]
- Sde_3108: response regulator receiver [K03413]
- Sde_2163: response regulator receiver [K03413]
- Sde_1309: response regulator receiver [K03413]
- Sde_0393: CheC, inhibitor of MCP methylation [K03410]
- Sde_2162: Chemotaxis phosphatase, CheZ [K03414]
- Sde_3102: Protein-glutamate methylesterase [K03412; EC 3.1.1.61, 3.5.1.44]
- Sde_2160: Protein-glutamate methylesterase [K03412; EC 3.1.1.61, 3.5.1.44]
- Sde_3046: MCP methyltransferase, CheR-type [K13924; EC 2.1.1.80, 3.1.1.61]
- Sde_2215: CheW-like protein [K03415]
- Sde_3103: CheD, stimulates methylation of MCP proteins [K03411; EC 3.5.1.44]
- Sde_2214: MCP methyltransferase, CheR-type [K00575; EC 2.1.1.80]
- Sde_3104: MCP methyltransferase, CheR-type [K00575; EC 2.1.1.80]
- Sde_2187: flagellar motor switch protein FliG [K02410]
- Sde_2175: flagellar motor switch protein FliM [K02416]
- Sde_2174: Flagellar motor switch FliN [K02417]
- Sde_3219: MotA/TolQ/ExbB proton channel [K02556]
- Sde_2159: MotA/TolQ/ExbB proton channel [K02556]
- Sde_3218: OmpA/MotB [K02557]
- Sde_2158: OmpA/MotB [K02557]

This pathway is Bacterial chemotaxis - Saccharophagus degradans.
KEGG pathway sde02030
Class: Cellular Processes > Cell motility
